Organism: Mus musculus (translated from human by orthology)
Evidence: text mining, prediction, high-throughput screens or automatic expansion of pathway diagrams; not curated as such by hand

Text-mined or predicted regulation:
Transcription factors without a cited paper, each regulates transcription of [this gene product]: Atf3, Bach1, Cebpb, Esrra, Etv4, Grhl2, Hbp1, Kmt2a, Nfe2l1, Pgr, Terf1, Zfp217 [ReMap, DoRothEA confidence D]; Cebpa, E2f1, E2f4, Egr1, Ets1, Fos, Foxa1, Foxp1, Hnf4a, Sox2, Spi1, Stat1, Tal1, Tfap2c [PAZAR, DoRothEA confidence D]; Ctcf [ARACNe-GTEx, PAZAR, DoRothEA confidence D]; Esr1 [PAZAR, ReMap, DoRothEA confidence B]; Gata3 [HOCOMOCO, PAZAR, DoRothEA confidence C]; Maff, Mafk [ENCODE-proximal]; Ncoa1 [ARACNe-GTEx, ReMap, DoRothEA confidence C]

Target: Tmcc1
Identifier: Q69ZZ6
Protein name: Transmembrane and coiled-coil domains protein 1